CTP biosynthesis via de novo pathway in Hyunsoonleella jejuensis

Class: Pyrimidine metabolism. Proteins placed by automatic annotation (unreviewed entries).

Sub-pathway: UDP from UMP (UMPK route)
Step 1 of 1: UMP kinase (EC 2.7.4.22). Genes: pyrH (SAMN05421824_0284, A0A1H9AMJ9)
  UMP + ATP = UDP + ADP [RHEA:24400]

Sub-pathway: CTP from UDP
Step 2 of 2: CTP synthase (glutamine hydrolyzing) (EC 6.3.4.2). Genes: pyrG (SAMN05421824_1314, A0A1H9DR85)
  UTP + L-glutamine + ATP + H2O = CTP + L-glutamate + ADP + phosphate + 2 H(+) [RHEA:26426]
  L-glutamine + H2O = L-glutamate + NH4(+) [RHEA:15889]
  UTP + NH4(+) + ATP = CTP + ADP + phosphate + 2 H(+) [RHEA:16597]
